Organism: Fusarium coffeatum. Proteins placed by automatic annotation (unreviewed entries).

Sub-pathway: AMP from IMP
Step 1 of 2: adenylosuccinate synthase (EC 6.3.4.4). Genes: FIESC28_08362 (A0A366RA00)
  IMP + L-aspartate + GTP = N(6)-(1,2-dicarboxyethyl)-AMP + GDP + phosphate + 2 H(+) [RHEA:15753]

Pathway: AMP biosynthesis via de novo pathway (purine metabolism) in Fusarium coffeatum.
